Cell cycle organisation > germline development > male germ cell division
Arabidopsis thaliana, MapMan bin assignment (PLAZA 5.0)

Identifier: 13.7.1
Parent bin: Cell cycle organisation > germline development
Child terms with annotated genes: Cell cycle organisation > germline development > male germ cell division > transcription factor (DUO1) (1); Cell cycle organisation > germline development > male germ cell division > regulatory factor (DAZ) (2); Cell cycle organisation > germline development > male germ cell division > regulatory factor (DUO3) (1); Cell cycle organisation > germline development > male germ cell division > E3 ubiquitin protein ligase (APD) (4)

Cell cycle organisation > germline development > male germ cell division > transcription factor (DUO1) (1):
DUO1

Cell cycle organisation > germline development > male germ cell division > regulatory factor (DAZ) (2):
DAZ2, DAZ1

Cell cycle organisation > germline development > male germ cell division > regulatory factor (DUO3) (1):
- DUO3 (Homeodomain-like superfamily protein)

Cell cycle organisation > germline development > male germ cell division > E3 ubiquitin protein ligase (APD) (4):
- APD1 (RING/U-box superfamily protein)
- APD2 (RING/U-box superfamily protein)
- APD3 (RING/U-box superfamily protein)
- APD4 (RING/U-box superfamily protein)
